Organism: Cardamine hirsuta
Source: MapMan bin assignment (PLAZA 5.0)

Genes assigned to this bin (1):
- CARHR131850

MapMan bin: Nucleotide metabolism > purines > ribonucleotide (RN) anabolism > aminoimidazole RN carboxylase
Identifier: 6.1.1.6
Parent bin: Nucleotide metabolism > purines > ribonucleotide (RN) anabolism
